EMBL GEMs Alysiella crassa DSM 2578, a genome-scale metabolic model of Alysiella crassa DSM 2578: subsystems with one or two reactions
The model file names no subsystems; reactions are grouped by the subsystem or pathway that their identifiers have in BiGG, VMH, KEGG or MetaCyc, so a group may be only a fragment of its pathway.

Urea cycle and metabolism of amino groups
- 4-Aminobutanal + H2O + NADP+ → 4-Aminobutanoate + 2 H+ + NADPH in the cytosol. 4-Aminobutyraldehyde:NAD+ oxidoreductase (EC 1.2.1.3), encoded by WP_034290757.1.

Aminosugars metabolism
- N-Acetyl-D-glucosamine 6-phosphate ⇌ N-Acetyl-D-glucosamine 1-phosphate in the cytosol. Phosphoacetylglucosamine mutase (EC 5.4.2.3), no gene assigned.

Fatty Acid Degradation
- Crotonoyl-CoA + H+ + NADH → Butanoyl-CoA + NAD+ in the cytosol. Acyl-CoA dehydrogenase (butanoyl-CoA) (EC 1.3.99.2), encoded by WP_034295483.1.

Nucleotides and nucleic acids
- ATP + Deoxycytidine → ADP + DCMP + H+ in the cytosol. Deoxycytidine kinase (EC 2.7.1.145, 2.7.1.213, 2.7.1.74), no gene assigned.
- 2 H2O + O2 + Urate → Allantoin + CO2 + Hydrogen peroxide in the cytosol. Uricase (EC 1.7.3.3), encoded by WP_084693550.1.

Purine metabolism (De novo)
- 5-amino-1-(5-phospho-D-ribosyl)imidazole + ATP + CO2 + H2O → 5-amino-1-(5-phospho-D-ribosyl)imidazole-4-carboxylate + ADP + 2 H+ + Phosphate in the cytosol. Phosphoribosylaminoimidazole carboxylase  ATP dependent, encoded by WP_034291589.1 and WP_034294074.1.

TCA cycle
- NAD+ + Dihydrolipoamide → H+ + NADH + Lipoamide in the cytosol. Pyruvate dehydrogenase (dihydrolipoamide dehydrogenase) reversible (EC 1.8.1.4), encoded by WP_034294175.1.
- 2-Oxoglutarate + H+ + Lipoamide ⇌ CO2 + S Succinyldihydrolipoamide in the cytosol. Oxoglutarate dehydrogenase (lipoamide) (EC 1.2.4.2), encoded by WP_034296226.1.

ARG transport
- Ornithine [cytosol] + L-Arginine [extracellular space] ⇌ L-Arginine [cytosol] + Ornithine [extracellular space]. Arginine/ornithine antiporter, encoded by WP_034291731.1.

Aromatic Compound degradation
- CoA + 4 H+ + O-Succinylbenzoyl-CoA ⇌ Succinyl-CoA + Benzoyl-CoA in the cytosol. Benzoylsuccinyl-CoA thiolase, no gene assigned.
- 4 H+ + Succinyl-CoA + Benzoate ⇌ Succinate + Benzoyl-CoA in the cytosol. Succinyl:benzoate CoA transferase, no gene assigned.

Riboflavin metabolism
- GTP + 3 H2O → Formate + 2 H+ + Diphosphate + 2 5 Diamino 6 hydroxy 4 5 phosphoribosylamino pyrimidine in the cytosol. GTP cyclohydrolase II, encoded by WP_034290823.1.
- H+ + H2O + 2 5 Diamino 6 hydroxy 4 5 phosphoribosylamino pyrimidine → 5-Amino-6-(5'-phosphoribosylamino)uracil + Ammonium in the cytosol. Diaminohydroxyphosphoribosylaminopyrimidine deaminase, encoded by WP_084693447.1.

Lysine metabolism
- 2-Oxoglutarate + D-Lysine ⇌ D-Glutamate + 6-Amino-2-oxohexanoate in the cytosol. D Lysine2 oxoglutarate aminotransferase, encoded by WP_034295331.1.
- Pyruvate + D-Lysine ⇌ D-Alanine + 6-Amino-2-oxohexanoate in the cytosol. D Lysinepyruvate aminotransferase, encoded by WP_034295331.1.

Fructose and mannose metabolism
- D-Fructose 1-phosphate ⇌ Dihydroxyacetone phosphate + D-Glyceraldehyde in the cytosol. D Fructose 1 phosphate D glyceraldehyde 3 phosphate lyase (EC 4.1.2.13), no gene assigned.
- GTP + H+ + D-Mannose 1-phosphate → GDP-D-mannose + Diphosphate in the cytosol. Mannose 1 phosphate guanylyltransferase (EC 2.7.7.13), encoded by WP_034295818.1.

Phosphate and sulfur
- Methanesulfonate + O2 + Flavin mononucleotide reduced → Formaldehyde + FMN + H+ + H2O + Sulfite in the cytosol. FmnRD dependent monooxygenase  methanesulfonate, encoded by WP_034293580.1.

Energy Metabolism
- 2 Fe3+ [extracellular space] + Ubiquinol [cytosol] → 2 Fe2+ [extracellular space] + 2 H+ [extracellular space] + Ubiquinone [cytosol]. Quinon:iron(III) oxidoreductase, no gene assigned.
- 3 H+ [cytosol] + NADH [cytosol] + Ubiquinone [cytosol] → NAD+ [cytosol] + 2 H+ [extracellular space] + Ubiquinol [cytosol]. NADH dehydrogenase, encoded by WP_034293434.1 or WP_034294127.1.

Membrane bioenergetics
- FMN + H+ + NADPH → NADP+ + Flavin mononucleotide reduced in the cytosol. FMN reductase  NADPH dependent, encoded by WP_034292163.1.

Galactose metabolism
- Alpha-D-Galactose 1-phosphate + H+ + UTP ⇌ Diphosphate + UDPgalactose in the cytosol. Galactose 1 phosphate uridylyltransferase (EC 2.7.7.64), no gene assigned.

Central Metabolism
- H+ + NADPH + Succinic semialdehyde ⇌ Gamma-hydroxybutyrate + NADP+ in the cytosol. Gamma-hydroxybutyrate dehydrogenase (NADPH) (EC 1.1.1.-, 1.1.1.), encoded by WP_034295691.1.

Glyoxylate Metabolism
- ATP + (R)-Glycerate → 3-Phospho-D-glycerate + ADP + H+ in the cytosol. Glycerate kinase (EC 2.7.1.31), encoded by WP_034294782.1.
- Glyoxylate + H+ + NADH → Glycolate + NAD+ in the cytosol. Glycolate dehydrogenase (NAD) (EC 1.1.1.79), encoded by WP_034295691.1.

Nitrogen metabolism
- CO2 + 5,10-Methylenetetrahydrofolate + NADH + Ammonium → Glycine + NAD+ + 5,6,7,8-Tetrahydrofolate in the cytosol. GLYCL 2 (EC 2.1.2.10), encoded by WP_034294995.1.
- Menaquinol 8 [cytosol] + 2 Nitric oxide [periplasm] → Menaquinone 8 [cytosol] + H2O [periplasm] + Nitrous oxide [periplasm]. Nitric Oxide reductase (cytochrome b) periplasmic, encoded by WP_034291701.1.

Carbohydrates and related molecules
- ATP + D Gluconate → 6-Phospho-D-gluconate + ADP + H+ in the cytosol. Gluconokinase (EC 2.7.1.12), no gene assigned.

Glutathione metabolism
- 2 Reduced glutathione + Hydrogen peroxide → Oxidized glutathione + 2 H2O in the cytosol. Glutathione peridoxase (EC 1.11.1.9), encoded by WP_034293082.1.

Butanoate metabolism
- CO2 + H2O ⇌ H+ + Bicarbonate in the cytosol. HCO3 equilibration reaction (EC 4.2.1.1), encoded by WP_034293883.1 (can also be spontaneous).

Nucleotide Metabolism
- H+ + H2O + 5-Methylcytosine ⇌ Ammonium + Thymine in the cytosol. 5-Methylcytosine aminohydrolase (EC 3.5.4.1), encoded by WP_034293701.1.

Inositol phosphate metabolism
- D-Glucose 6-phosphate → 1D-myo-Inositol 1-phosphate in the cytosol. Myo Inositol 1 phosphate synthase (EC 5.5.1.4), no gene assigned.

1 2 Propanediol Catabolism
- CoA + NAD+ + Propanal ⇌ H+ + NADH + Propanoyl-CoA in the cytosol. Methylmalonate-semialdehyde dehydrogenase (propanol) (EC 1.2.1.87), no gene assigned.

NAD Metabolism
- ATP + Deamino-NAD+ + L-Glutamine + H2O → AMP + L-Glutamate + H+ + NAD+ + Diphosphate in the cytosol. Nicotinate-mononucleotide adenylyltransferase (EC 6.3.5.1), encoded by WP_034293353.1.

Other
- H+ + Ammonia ⇌ Ammonium in the cytosol. Ammomnium proton dissociation, spontaneous (no gene).

Biomass and maintenance functions
- ATP + H2O → ADP + H+ + Phosphate in the cytosol. Nucleoside-triphosphatase (ATP) (EC 3.6.4.9), encoded by WP_034292555.1 or WP_034293002.1 or WP_034296214.1.
- ATP + H2O → ADP + H+ + Phosphate in the cytosol. ATP maintenance requirement (EC 3.6.1.15, 3.6.1.3, 3.6.1.5), spontaneous (no gene).

Amino Acid Metabolism
- N2-Acetyl-L-ornithine + L-Glutamate ⇌ N-Acetyl-L-glutamate + Ornithine in the cytosol. Ornithine transacetylase (EC 2.3.1.35), encoded by WP_034296468.1 or WP_034296590.1.

Aromatic Acid Breakdown
- Phenylacetic acid [extracellular space] ⇌ Phenylacetic acid [periplasm]. Phenylacetic acid transport via outer membrane porin, no gene assigned.

Gluconeogenesis
- H+ + Pyruvate + Lipoamide → CO2 + S-Acetyldihydrolipoamide in the cytosol. Pyruvate dehydrogenase (lipoamide) (EC 1.2.4.1), encoded by WP_034291577.1.
- CoA + S-Acetyldihydrolipoamide ⇌ Acetyl-CoA + Dihydrolipoamide in the cytosol. Pyruvate dehydrogenase (dihydrolipoamide) reversible (EC 2.3.1.12), encoded by WP_034291625.1.

Respiration
- ATP + Diphosphate → ADP + Inorganic triphosphate in the cytosol. Polyphosphate kinase, encoded by WP_034292021.1 or WP_034292752.1.
- ATP + Phosphate → ADP + Diphosphate in the cytosol. Polyphosphate kinase, encoded by WP_034292752.1.

Vitamin B6 metabolism
- O2 + Pyridoxine → Hydrogen peroxide + Pyridoxal in the cytosol. Pyridoxine oxidase (EC 1.4.3.5), encoded by WP_034294034.1.

Pyridoxine Metabolism
- 2 Hydrogen peroxide + Pyridoxamine → 2 H2O + Ammonium + 0.5 O2 + Pyridoxal in the cytosol. Pyridoxal oxidase (EC 1.4.3.5), encoded by WP_034294034.1.

Glycine, serine and threonine metabolism
- L-Serine → H+ + Pyruvate + Ammonia in the cytosol. SER AL (EC 4.3.1.19), encoded by WP_034290922.1.

Glycogen and sucrose metabolism
- D-Fructose 6-phosphate + UDPglucose → H+ + Sucrose 6-phosphate + UDP in the cytosol. Sucrose phosphate synthase (EC 2.4.1.14), no gene assigned.

Oxidoreduction of electron transfer metabolites
- H+ + NADPH + Succinyl-CoA ⇌ CoA + NADP+ + Succinic semialdehyde in the cytosol. Succinyl-coA reductase (NADPH) (EC 1.2.1.76), encoded by WP_034293040.1.

Cofactor and Prosthetic Group Metabolism
- Hydrogen peroxide + Reduced thioredoxin → 2 H2O + Oxidized thioredoxin in the cytosol. Hydrogen peroxide reductase (thioredoxin) (EC 1.11.1.16), encoded by (WP_034291588.1 and WP_034293366.1) or (WP_034291588.1 and WP_034294148.1).

Thiamine metabolism
- H2O + Thiamin → 4-Amino-5-hydroxymethyl-2-methylpyrimidine + 4-Methyl-5-(2-hydroxyethyl)-thiazole + H+ in the cytosol. Thiaminase (EC 3.5.99.2), no gene assigned.

Amino acids and related molecules
- L-Cysteine + H2O → H+ + Hydrogen sulfide + Ammonium + Pyruvate in the cytosol. Tryptophanase  L cysteine (EC 4.4.1.1, 4.4.1.28, 4.4.1.8), encoded by WP_034291663.1.

Tryptophan metabolism
- 2-Oxoglutarate + L-Tryptophan ⇌ L-Glutamate + Indolepyruvate in the cytosol. Tryptophan transaminase (EC 2.6.1.27), encoded by WP_034295331.1.

Aminosugar metabolism
- H2O + UDP-N-acetyl-D-glucosamine → N-Acetyl-D-mannosamine + H+ + UDP in the cytosol. UDP-N-acetyl-D-glucosamine 2-epimerase (Hydrolysis) (EC 5.1.3.7), encoded by WP_034295211.1.

Aromatic Compounds Degradation, B Ketoadipate pathway
- H+ + NADH + O2 + Vanillate → Formaldehyde + H2O + NAD+ + 3,4-Dihydroxybenzoate in the cytosol. Vanillateoxygen oxidoreductase  demethylating (EC 1.14.13.82), encoded by WP_034292693.1 and WP_034295118.1.